L-isoleucine biosynthesis in Nitrobacter vulgaris

Class: Amino-acid biosynthesis. Proteins placed by automatic annotation (unreviewed entries).

Sub-pathway: 2-oxobutanoate from pyruvate
Step 1 of 3: (R)-citramalate synthase (EC 2.3.3.21). Genes: B2M20_06600 (A0A1V4I034)
  pyruvate + acetyl-CoA + H2O = (3R)-citramalate + CoA + H(+) [RHEA:19045]

Sub-pathway: L-isoleucine from 2-oxobutanoate
Step 1 of 4: acetolactate synthase (EC 2.2.1.6). Genes: B2M20_12465 (A0A1V4HWU6), B2M20_12470 (A0A1V4HX14)
  2 pyruvate + H(+) = (2S)-2-acetolactate + CO2 [RHEA:25249]
Step 2 of 4: ketol-acid reductoisomerase (NADP(+)) (EC 1.1.1.86); ketol-acid reductoisomerase [NAD(P)(+)] (EC 1.1.1.383). Genes: ilvC (B2M20_12455, A0A1V4HXS4)
  (2R)-2,3-dihydroxy-3-methylbutanoate + NADP(+) = (2S)-2-acetolactate + NADPH + H(+) [RHEA:22068]
  (2R,3R)-2,3-dihydroxy-3-methylpentanoate + NADP(+) = (S)-2-ethyl-2-hydroxy-3-oxobutanoate + NADPH + H(+) [RHEA:13493]
Step 3 of 4: dihydroxy-acid dehydratase (EC 4.2.1.9). Genes: ilvD (B2M20_00890, A0A1V4I2U4)
  (2R,3R)-2,3-dihydroxy-3-methylpentanoate = (S)-3-methyl-2-oxopentanoate + H2O [RHEA:27694]
  (2R)-2,3-dihydroxy-3-methylbutanoate = 3-methyl-2-oxobutanoate + H2O [RHEA:24809]
Step 4 of 4: branched-chain-amino-acid transaminase (EC 2.6.1.42). Genes: B2M20_13525 (A0A1V4HW28)
  L-isoleucine + 2-oxoglutarate = (S)-3-methyl-2-oxopentanoate + L-glutamate [RHEA:24801]
  L-valine + 2-oxoglutarate = 3-methyl-2-oxobutanoate + L-glutamate [RHEA:24813]
  L-leucine + 2-oxoglutarate = 4-methyl-2-oxopentanoate + L-glutamate [RHEA:18321]
